Two-component system - Corynebacterium pseudopelargi
KEGG pathway cpso02020
Organism: Corynebacterium pseudopelargi (Prokaryotes > Bacteria > Actinomycetota > Corynebacterium)
The steps and any description are KEGG's general ones. This genome's genes are matched to them by orthology.
Class: Environmental Information Processing > Signal transduction

## Interactions and regulation (reference wiring, genes placed by orthology)
- Key: -> activation, -| inhibition, => induced expression, =| repressed expression, --- binding, -+- dissociation, ..> indirect effect, -/- lost interaction, ... state change.
- Orthophosphate is linked to senX3 (relation type not given)
- senX3 -> regX3 (phosphorylation)
- regX3 => pstS3; senX3
- kdpE2 => CPPEL_06045 [kdpC]
- mtrB -> mtrA (phosphorylation)
- mtrA => dnaA
- glnD -> glnB

## Genes
- pld (CPPEL_01270): Phospholipase D precursor [K01113; EC 3.1.3.1]
- senX3 (CPPEL_10155): Signal-transduction histidine kinase senX3 [K07768; EC 2.7.13.3]
- regX3 (CPPEL_10150): Sensory transduction protein regX3 [K07776]
- pstS3 (CPPEL_02055): Phosphate-binding protein PstS 3 precursor [K02040]
- kdpE2 (CPPEL_06095): KDP operon transcriptional regulatory protein KdpE [K07667]
- CPPEL_06045: hypothetical protein [K01548]
- ctaA (CPPEL_05510): Heme A synthase [K02259; EC 1.17.99.9]
- degQ (CPPEL_07825): Periplasmic pH-dependent serine endoprotease DegQ precursor [K08372; EC 3.4.21.-]
- mtrB (CPPEL_08595): Sensor histidine kinase MtrB [K07654; EC 2.7.13.3]
- mtrA (CPPEL_08600): DNA-binding response regulator MtrA [K07670]
- dnaA (CPPEL_00005): Chromosomal replication initiator protein DnaA [K02313]
- citE (CPPEL_07870): Citrate lyase subunit beta-like protein [K01644; EC 4.1.3.34]
- dcuB (CPPEL_10330): Anaerobic C4-dicarboxylate transporter DcuB [K07792]
- narG (CPPEL_06900): Nitrate reductase alpha subunit [K00370; EC 1.7.5.1, 1.7.99.-]
- narY (CPPEL_06905): Respiratory nitrate reductase 2 beta chain [K00371; EC 1.7.5.1, 1.7.99.-]
- narX2 (CPPEL_06915): Nitrate reductase-like protein NarX [K00374; EC 1.7.5.1, 1.7.99.-]
- narX1 (CPPEL_06910): Nitrate reductase-like protein NarX [K00373]
- CPPEL_10370: Putative conjugal transfer protein [K02283; EC 7.4.2.8]
- CPPEL_10365: Bacterial type II secretion system protein F domain protein [K12510]
- glnD (CPPEL_04330): Bifunctional uridylyltransferase/uridylyl-removing enzyme [K00990; EC 2.7.7.59]
- glnB (CPPEL_04325): Nitrogen regulatory protein P-II [K04751]
- glnA1 (CPPEL_03655): putative glutamine synthetase 2 [K01915; EC 6.3.1.2]
- glnA2 (CPPEL_03755): Glutamine synthetase 1 [K01915; EC 6.3.1.2]
- dctA1 (CPPEL_02690): Aerobic C4-dicarboxylate transport protein [K11103]
- hoxS (CPPEL_11015): Uptake hydrogenase small subunit precursor [K06282; EC 1.12.99.6]
- hyaB (CPPEL_11020): Hydrogenase-1 large chain [K06281; EC 1.12.99.6]
- crp (CPPEL_10420): cAMP receptor protein [K10914]
- etp (CPPEL_00420): Low molecular weight protein-tyrosine-phosphatase etp [K25307; EC 3.1.3.48]
- ptpA (CPPEL_03605): putative low molecular weight protein-tyrosine-phosphatase [K25307; EC 3.1.3.48]
